# alpha-Linolenic acid metabolism - Shigella sonnei Ss046
KEGG pathway ssn00592
Organism: Shigella sonnei Ss046 (Prokaryotes > Bacteria > Enterobacteria > Shigella)
The steps and any description are KEGG's general ones. This genome's genes are matched to them by orthology.
Class: Metabolism > Lipid metabolism

[Reactions]
  3-Oxo-OPC8-CoA => OPC6-CoA. OPC6-CoA + Acetyl-CoA <=> CoA + 3-Oxo-OPC8-CoA (R07891, EC 2.3.1.16). Catalysed by acetyl-CoA acyltransferase: SSON_2398, fadA (SSON_4018).
  3-Oxo-OPC6-CoA => OPC4-CoA. OPC4-CoA + Acetyl-CoA <=> CoA + 3-Oxo-OPC6-CoA (R07895, EC 2.3.1.16). Catalysed by acetyl-CoA acyltransferase: SSON_2398, fadA.
  3-Oxo-OPC4-CoA => (+)-7-Isojasmonic acid CoA. (+)-7-Isojasmonic acid CoA + Acetyl-CoA <=> CoA + 3-Oxo-OPC4-CoA (R07899, EC 2.3.1.16). Catalysed by acetyl-CoA acyltransferase: SSON_2398, fadA.
  Phosphatidylcholine => (9Z,12Z,15Z)-Octadecatrienoic acid. Phosphatidylcholine + H2O <=> 1-Acyl-sn-glycero-3-phosphocholine + (9Z,12Z,15Z)-Octadecatrienoic acid (R07859, EC 3.1.1.4). Catalysed by phospholipase A1/A2: pldA (SSON_3995).
  Phosphatidylcholine => (9Z,12Z,15Z)-Octadecatrienoic acid. Phosphatidylcholine + H2O <=> 2-Acyl-sn-glycero-3-phosphocholine + (9Z,12Z,15Z)-Octadecatrienoic acid (R07860, EC 3.1.1.32). Catalysed by phospholipase A1/A2: pldA.
